L-arginine biosynthesis in Phyllobacterium phragmitis

Class: Amino-acid biosynthesis. Proteins placed by automatic annotation (unreviewed entries).

Sub-pathway: N(2)-acetyl-L-ornithine from L-glutamate
Step 1 of 4: amino-acid N-acetyltransferase (EC 2.3.1.1); glutamate N-acetyltransferase (EC 2.3.1.35). Genes: argJ (C5748_24075, A0A2S9IK87)
  L-glutamate + acetyl-CoA = N-acetyl-L-glutamate + CoA + H(+) [RHEA:24292]
  N(2)-acetyl-L-ornithine + L-glutamate = N-acetyl-L-glutamate + L-ornithine [RHEA:15349]
Step 2 of 4: acetylglutamate kinase (EC 2.7.2.8). Genes: argB (C5748_11150, A0A2S9IRY0)
  N-acetyl-L-glutamate + ATP = N-acetyl-L-glutamyl 5-phosphate + ADP [RHEA:14629]
Step 3 of 4: N-acetyl-gamma-glutamyl-phosphate reductase (EC 1.2.1.38). Genes: argC (C5748_18715, A0A2S9IN27)
  N-acetyl-L-glutamate 5-semialdehyde + phosphate + NADP(+) = N-acetyl-L-glutamyl 5-phosphate + NADPH + H(+) [RHEA:21588]
Step 4 of 4: acetylornithine transaminase (EC 2.6.1.11). Genes: argD (C5748_23930, A0A2S9IKK8)
  N(2)-acetyl-L-ornithine + 2-oxoglutarate = N-acetyl-L-glutamate 5-semialdehyde + L-glutamate [RHEA:18049]

Sub-pathway: carbamoyl phosphate from bicarbonate
Step 1 of 1: carbamoyl-phosphate synthase (glutamine-hydrolyzing) (EC 6.3.5.5). Genes: carA (C5748_03220, A0A2S9IXJ2)
  hydrogencarbonate + L-glutamine + 2 ATP + H2O = carbamoyl phosphate + L-glutamate + 2 ADP + phosphate + 2 H(+) [RHEA:18633]
  L-glutamine + H2O = L-glutamate + NH4(+) [RHEA:15889]
Step 1 of 1: carbamoyl-phosphate synthase (glutamine-hydrolyzing) (EC 6.3.5.5); carbamoyl-phosphate synthase (ammonia) (EC 6.3.4.16). Genes: carB (C5748_03230, A0A2S9IXI8)
  hydrogencarbonate + L-glutamine + 2 ATP + H2O = carbamoyl phosphate + L-glutamate + 2 ADP + phosphate + 2 H(+) [RHEA:18633]
  hydrogencarbonate + NH4(+) + 2 ATP = carbamoyl phosphate + 2 ADP + phosphate + 2 H(+) [RHEA:18029]

Sub-pathway: L-arginine from L-ornithine and carbamoyl phosphate
Step 2 of 3: argininosuccinate synthase (EC 6.3.4.5). Genes: argG (C5748_12120, A0A2S9ISD1)
  L-citrulline + L-aspartate + ATP = 2-(N(omega)-L-arginino)succinate + AMP + diphosphate + H(+) [RHEA:10932]
Step 3 of 3: argininosuccinate lyase (EC 4.3.2.1). Genes: argH (C5748_24275, A0A2S9IKC7)
  2-(N(omega)-L-arginino)succinate = fumarate + L-arginine [RHEA:24020]
